S-adenosyl-L-methionine biosynthesis in Flavobacterium hercynium

Class: Amino-acid biosynthesis. Proteins placed by automatic annotation (unreviewed entries).

Sub-pathway: S-adenosyl-L-methionine from L-methionine
Step 1 of 1: methionine adenosyltransferase (EC 2.5.1.6). Genes: metK (B0A66_09105, A0A226HGX4)
  L-methionine + ATP + H2O = S-adenosyl-L-methionine + phosphate + diphosphate [RHEA:21080]
